Purine biosynthesis in Tatumella citrea DSM 13699

Genome GCF_002163585.1 (Gammaproteobacteria); 17 of 20 orthologous groups present.

- PurF, Glutamine phosphoribosylpyrophosphate amidotransferase (COG0034; EC 2.4.2.14): A7K98_RS13880 (WP_087489097.1, 505 aa)
- PurD, Phosphoribosylamine-glycine ligase (COG0151; EC 6.3.4.13): A7K98_RS18475 (WP_087489874.1, 427 aa)
- PurN, Folate-dependent phosphoribosylglycinamide formyltransferase (COG0299; EC 2.1.2.2): A7K98_RS14710 (WP_087489243.1, 217 aa)
- PurT, Formate-dependent phosphoribosylglycinamide formyltransferase (COG0027; EC 2.1.2.-): A7K98_RS10775 (WP_087488557.1, 393 aa)
- PurU, Formyltetrahydrofolate hydrolase (COG0788; EC 3.5.1.10): A7K98_RS10465 (WP_038020815.1, 282 aa)
- PurL1, Phosphoribosylformylglycinamidine (FGAM) synthase, synthetase domain (COG0046; EC 6.3.5.3): A7K98_RS15085 (WP_087489304.1, 1296 aa)
- PurL2, Phosphoribosylformylglycinamidine (FGAM) synthase, glutamine amidotransferase domain (COG0047; EC 6.3.5.3): A7K98_RS15085 (WP_087489304.1, 1296 aa)
- PurM, Phosphoribosylaminoimidazole (AIR) synthetase (COG0150; EC 6.3.3.1): A7K98_RS14705 (WP_087489242.1, 346 aa)
- PurK, Phosphoribosylaminoimidazole carboxylase (NCAIR synthetase) (COG0026; EC 6.3.4.18): A7K98_RS05625 (WP_087487679.1, 354 aa)
- PurE, Phosphoribosylcarboxyaminoimidazole (NCAIR) mutase (COG0041; EC 5.4.99.18): A7K98_RS05630 (WP_038018799.1, 169 aa)
- PurC, Phosphoribosylaminoimidazole-succinocarboxamide (SAICAR) synthase (COG0152; EC 6.3.2.6): A7K98_RS14650 (WP_087489233.1, 237 aa)
- PurB, Adenylosuccinate lyase (COG0015; EC 4.3.2.2): A7K98_RS07780 (WP_087488034.1, 456 aa), A7K98_RS11025 (WP_087490468.1, 456 aa)
- PurH, Phosphoribosylaminoimidazolecarboxamide formyltransferase (AICAR transformylase) (COG0138; EC 2.1.2.3): A7K98_RS18470 (WP_087489873.1, 531 aa)
- PurA, Adenylosuccinate synthase (COG0104; EC 6.3.4.4): A7K98_RS17280 (WP_087489667.1, 432 aa)
- GuaB, IMP dehydrogenase/GMP reductase (COG0516; EC 1.1.1.205): A7K98_RS14915 (WP_087489276.1, 488 aa), A7K98_RS16270 (WP_087489499.1, 348 aa)
- GuaA1, GMP synthase, glutamine amidotransferase domain (COG0518; EC 6.3.5.2): A7K98_RS09400 (WP_087488321.1, 248 aa), A7K98_RS14910 (WP_087489275.1, 526 aa)
- GuaA2, GMP synthase, PP-ATPase domain/subunit (COG0519; EC 6.3.5.2): A7K98_RS14910 (WP_087489275.1, 526 aa)
Not found in this genome: PurS (COG1828), PurP (COG1759), PurO (COG3363)
